Pathway: Carbon fixation in photosynthetic organisms - Solanum verrucosum
KEGG pathway sver00710
Organism: Solanum verrucosum (Eukaryotes > Plants > Eudicots > Nightshade family)
Genes are placed on KEGG's reference pathway by orthology. The organism may not use every step.
Only part of this genome's gene assignments is listed here.
Class: Metabolism > Energy metabolism

Reactions:
  CO2 + D-Ribulose 1,5-bisphosphate => 3-Phospho-D-glycerate. D-Ribulose 1,5-bisphosphate + CO2 + H2O <=> 2 3-Phospho-D-glycerate (R00024, EC 4.1.1.39). Catalysed by ribulose-bisphosphate carboxylase large chain: 125812809, 125819264; ribulose-bisphosphate carboxylase small chain: 125810300, 125822611, 125823252, 125840159.
  3-Phospho-D-glycerate => 3-Phospho-D-glyceroyl phosphate. ATP + 3-Phospho-D-glycerate <=> ADP + 3-Phospho-D-glyceroyl phosphate (R01512, EC 2.7.2.3). Catalysed by phosphoglycerate kinase: 125809452, 125825499.
  D-Fructose 1,6-bisphosphate => D-Fructose 6-phosphate. D-Fructose 1,6-bisphosphate + H2O <=> D-Fructose 6-phosphate + Orthophosphate (R00762, EC 3.1.3.11). Catalysed by fructose-1,6-bisphosphatase I: 125816258.
  Sedoheptulose 1,7-bisphosphate => Sedoheptulose 7-phosphate. Sedoheptulose 1,7-bisphosphate + H2O <=> Sedoheptulose 7-phosphate + Orthophosphate (R01845, EC 3.1.3.37). Catalysed by sedoheptulose-bisphosphatase: 125831227.
  D-Ribulose 5-phosphate => D-Ribulose 1,5-bisphosphate. ATP + D-Ribulose 5-phosphate <=> ADP + D-Ribulose 1,5-bisphosphate (R01523, EC 2.7.1.19). Catalysed by phosphoribulokinase: 125827059.
  Oxaloacetate => (S)-Malate. (S)-Malate + NAD+ <=> Oxaloacetate + NADH + H+ (R00342, EC 1.1.1.37). Catalysed by malate dehydrogenase: 125825631.
  Pyruvate => Phosphoenolpyruvate. ATP + Pyruvate + Orthophosphate <=> AMP + Phosphoenolpyruvate + Diphosphate (R00206, EC 2.7.9.1). Catalysed by pyruvate, orthophosphate dikinase: 125823771.
  Oxaloacetate => Phosphoenolpyruvate. ATP + Oxaloacetate <=> ADP + Phosphoenolpyruvate + CO2 (R00341, EC 4.1.1.49). Catalysed by phosphoenolpyruvate carboxykinase (ATP): 125819886, 125840806.

Modules complete in this genome:
  C4-dicarboxylic acid cycle, NAD - malic enzyme type (M00171)
  C4-dicarboxylic acid cycle, NADP - malic enzyme type (M00172)
